EMBL GEMs Snodgrassella alvi wkB2: Glycine and Serine Metabolism
Organism: Snodgrassella alvi wkB2
9 reactions and 9 genes.
The model file names no subsystems; reactions are grouped by the subsystem or pathway that their identifiers have in BiGG, VMH, KEGG or MetaCyc, so a group may be only a fragment of its pathway.

1. D-serine dehydrogenase
   NADP+ + D-Serine ⇌ 2-Aminomalonate semialdehyde + H+ + NADPH  (cytosol)
   Genes: SALWKB2_RS03530 [WP_025330308_1]

2. L-serine dehydrogenase, EC 1.1.1.276
   NADP+ + L-Serine ⇌ 2-Aminomalonate semialdehyde + H+ + NADPH  (cytosol)
   Genes: SALWKB2_RS03530 [WP_025330308_1] or SALWKB2_RS10430 [WP_025331620_1]

3. Glycerate kinase, EC 2.7.1.31
   ATP + (R)-Glycerate → D-Glycerate 2-phosphate + ADP + H+  (cytosol)
   Genes: SALWKB2_RS07670 [WP_025331086_1]

4. Phosphoglycerate dehydrogenase, EC 1.1.1.95
   3-Phospho-D-glycerate + NAD+ → 3-Phosphohydroxypyruvate + H+ + NADH  (cytosol)

5. Phosphoserine transaminase, EC 2.6.1.52
   3-Phosphohydroxypyruvate + L-Glutamate → 2-Oxoglutarate + O-Phospho-L-serine  (cytosol)
   Genes: serC [WP_025330576_1]

6. Phosphoserine phosphatase (L-serine), EC 3.1.3.3
   H2O + O-Phospho-L-serine → Phosphate + L-Serine  (cytosol)
   Genes: serB [WP_025330179_1] or SALWKB2_RS03785 [WP_025330354_1] or SALWKB2_RS09135 [WP_025331370_1]

7. Glycine hydroxymethyltransferase, reversible, EC 2.1.2.1
   L-Serine + 5,6,7,8-Tetrahydrofolate ⇌ Glycine + H2O + 5,10-Methylenetetrahydrofolate  (cytosol)
   Genes: glyA [WP_025330221_1]

8. Glycine C-acetyltransferase, EC 2.3.1.37
   Acetyl-CoA + Glycine ⇌ L-2-Amino-3-oxobutanoate + CoA  (cytosol)

9. L-serine deaminase, EC 4.3.1.19
   L-Serine → Ammonium + Pyruvate  (cytosol)
   Genes: ilvA [WP_025330423_1]